Coenzyme A biosynthesis in Paenalicyclobacillus macrosporangiidus

Class: Cofactor biosynthesis. Proteins placed by automatic annotation (unreviewed entries).

Sub-pathway: CoA from (R)-pantothenate
Step 1 of 5: pantothenate kinase (EC 2.7.1.33). Genes: coaA (SAMN05421543_12517, A0A1I7L5I9)
  (R)-pantothenate + ATP = (R)-4'-phosphopantothenate + ADP + H(+) [RHEA:16373]
Step 3 of 5: phosphopantothenoylcysteine decarboxylase (EC 4.1.1.36); phosphopantothenate--cysteine ligase (CTP) (EC 6.3.2.5). Genes: coaBC (SAMN05421543_10442, A0A1I7H8H8)
  N-[(R)-4-phosphopantothenoyl]-L-cysteine + H(+) = (R)-4'-phosphopantetheine + CO2 [RHEA:16793]
  (R)-4'-phosphopantothenate + L-cysteine + CTP = N-[(R)-4-phosphopantothenoyl]-L-cysteine + CMP + diphosphate + H(+) [RHEA:19397]
Step 4 of 5: pantetheine-phosphate adenylyltransferase (EC 2.7.7.3). Genes: coaD (SAMN05421543_10422, A0A1I7H7E5)
  (R)-4'-phosphopantetheine + ATP + H(+) = 3'-dephospho-CoA + diphosphate [RHEA:19801]
Step 5 of 5: dephospho-CoA kinase (EC 2.7.1.24). Genes: coaE (SAMN05421543_102108, A0A1I7GAQ1)
  3'-dephospho-CoA + ATP = ADP + CoA + H(+) [RHEA:18245]
